L4m_c (haecon-GEM): Retinol metabolism
Organism: Haemonchus contortus
37 reactions and 18 genes.

1. retinol:NAD+ oxidoreductase, EC 1.1.1.1, 1.1.1.105
   NAD+ + retinol -> H+ + NADH + retinal  (endoplasmic reticulum)
   Genes: V3C99_004111 or V3C99_015227 or V3C99_015840 or V3C99_016776 or V3C99_016856

2. MAR06649, EC 1.14.14.1
   H+ + NADPH + O2 + retinal -> 4-OH-retinal + H2O + NADP+  (endoplasmic reticulum)
   Note: reaction added by gap filling

3. MAR06657, EC 1.14.14.1
   H+ + NADPH + O2 + retinoate -> 18-hydroxy-all-trans-retinoate + H2O + NADP+  (cytosol)
   Genes: V3C99_014759 or V3C99_014761 or V3C99_015041 or V3C99_015153

4. MAR06658, EC 1.14.14.1
   H+ + NADPH + O2 + retinoate -> 18-hydroxy-all-trans-retinoate + H2O + NADP+  (endoplasmic reticulum)
   Genes: V3C99_014759 or V3C99_014761 or V3C99_015041 or V3C99_015153

5. MAR06660
   retinoate -> 9-cis-retinoate  (endoplasmic reticulum)

6. MAR06652, EC 1.2.1.36
   9-cis-retinoate + 2 H+ + NADH -> 9-cis-retinal + H2O + NAD+  (endoplasmic reticulum)
   Genes: V3C99_013685 or V3C99_013686

7. MAR06654, EC 1.14.14.1
   9-cis-retinal + H+ + NADPH + O2 -> H2O + NADP+ + 4-OH-9-cis-retinal  (endoplasmic reticulum)
   Note: reaction added by gap filling

8. MAR06656, EC 1.14.14.1
   H+ + NADPH + O2 + 4-OH-9-cis-retinal -> 4-oxo-9-cis-retinal + 2 H2O + NADP+  (endoplasmic reticulum)
   Note: reaction added by gap filling

9. MAR06665, EC 1.14.-.-
   9-cis-retinoate + NADPH + O2 -> 4-oxo-9-cis-retinoate + H+ + H2O + NADP+  (endoplasmic reticulum)
   Note: reaction added by gap filling

10. MAR06669, EC 2.4.1.17
   4-oxo-9-cis-retinoate + UDP-glucuronate -> 4-oxo-9-cis-retinoyl-beta-glucuronide + UDP  (endoplasmic reticulum)
   Genes: V3C99_007209 or V3C99_007211 or V3C99_007213 or V3C99_007214 or V3C99_007216 or V3C99_007540

11. MAR06674, EC 1.2.1.36
   2 H+ + NADH + retinoate -> 13-cis-retinal + H2O + NAD+  (endoplasmic reticulum)
   Genes: V3C99_013685 or V3C99_013686

12. MAR06678, EC 1.14.-.-
   13-cis-retinal + H+ + NADPH + O2 -> 4-OH-13-cis-retinal + H2O + NADP+  (endoplasmic reticulum)
   Note: reaction added by gap filling

13. MAR06675, EC 1.2.1.36
   13-cis-retinoate + 2 H+ + NADH -> 13-cis-retinal + H2O + NAD+  (cytosol)
   Genes: V3C99_013685 or V3C99_013686

14. MAR06672
   13-cis-retinal -> retinal  (cytosol)

15. MAR06690
   PE-LD pool + retinal -> APE + H+ + H2O  (cytosol)

16. MAR06691
   APE + H+ + retinal -> A2PE-H2 + H2O  (cytosol)

17. MAR06692
   A2PE-H2 + FAD -> A2PE + FADH2  (cytosol)

18. MAR06693
   A2PE + H2O -> H+ + N-retinylidene-N-retinylethanolamine + phosphatidate-LD-PE pool  (cytosol)

19. MAR08702
   retinal -> 9-cis-retinal  (cytosol)

20. 9-cis-retinol:NAD+ oxidoreductase, EC 1.1.1.105
   9-cis-retinal + H+ + NADH -> 9-cis-retinol + NAD+  (cytosol)
   Genes: V3C99_004111 or V3C99_007878 or V3C99_015227 or V3C99_015840 or V3C99_016856

21. all-trans-Retinal 11-cis-trans-isomerase
   retinal -> 11-cis-retinal  (cytosol)
   Note: reaction added by gap filling

22. 11-cis-retinol:NAD+ oxidoreductase, EC 1.1.1.105
   11-cis-retinal + H+ + NADH -> 11-cis-retinol + NAD+  (cytosol)
   Genes: V3C99_004111 or V3C99_007878 or V3C99_015840 or V3C99_016856

23. 11-cis-retinol: NADP+ oxidoreductase, EC 1.1.1.105
   11-cis-retinol + NADP+ -> 11-cis-retinal + H+ + NADPH  (cytosol)
   Genes: V3C99_004111 or V3C99_007878 or V3C99_015840 or V3C99_016856

24. all-trans-Retinol 11-cis-trans-isomerase
   11-cis-retinol -> retinol  (cytosol)

25. MAR06634, EC 1.14.-.-
   NADPH + O2 + retinol -> 4-oxoretinol + H+ + H2O + NADP+  (cytosol)
   Note: reaction added by gap filling

26. MAR06641, EC 1.14.-.-
   H+ + NADPH + O2 + retinol -> 4-hydroxyvitamin A1 + H2O + NADP+  (cytosol)
   Note: reaction added by gap filling

27. MAR06677, EC 1.14.-.-
   13-cis-retinal + H+ + NADPH + O2 -> 4-OH-13-cis-retinal + H2O + NADP+  (cytosol)
   Note: reaction added by gap filling

28. MAR06642, EC 1.14.-.-
   H+ + NADPH + O2 + retinol -> 4-hydroxyvitamin A1 + H2O + NADP+  (endoplasmic reticulum)
   Note: reaction added by gap filling

29. MAR06655, EC 1.14.14.1
   4-OH-9-cis-retinal + H+ + NADPH + O2 -> 4-oxo-9-cis-retinal + 2 H2O + NADP+  (cytosol)
   Note: reaction added by gap filling

30. MAR06664, EC 1.14.-.-
   9-cis-retinoate + NADPH + O2 -> 4-oxo-9-cis-retinoate + H+ + H2O + NADP+  (cytosol)
   Note: reaction added by gap filling

31. MAR06668, EC 2.4.1.17
   4-oxo-9-cis-retinoate + UDP-glucuronate -> 4-oxo-9-cis-retinoyl-beta-glucuronide + UDP  (cytosol)
   Genes: V3C99_007209 or V3C99_007211 or V3C99_007213 or V3C99_007214 or V3C99_007216 or V3C99_007540

32. MAR06682, EC 1.14.-.-
   13-cis-retinoate + H+ + NADPH + O2 -> 4-oxo-13-cis-retinoate + H2O + NADP+  (endoplasmic reticulum)
   Note: reaction added by gap filling

33. MAR06687, EC 1.14.-.-
   13-cis-retinoate + H+ + NADPH + O2 -> 5,8-epoxy-13-cis-retinoate + H2O + NADP+  (cytosol)
   Note: reaction added by gap filling

34. MAR06700, EC 1.14.-.-
   H+ + NADPH + O2 + retinoate -> 4-hydroxy-all-trans-retinoate + H2O + NADP+  (cytosol)
   Note: reaction added by gap filling

35. MAR06702, EC 1.14.-.-
   4-hydroxy-all-trans-retinoate + H+ + NADPH + O2 -> 4-oxo-all-trans-retinoate + 2 H2O + NADP+  (cytosol)
   Note: reaction added by gap filling

36. MAR06701, EC 1.14.-.-
   H+ + NADPH + O2 + retinoate -> 4-hydroxy-all-trans-retinoate + H2O + NADP+  (endoplasmic reticulum)
   Note: reaction added by gap filling

37. MAR06703, EC 1.14.-.-
   4-hydroxy-all-trans-retinoate + H+ + NADPH + O2 -> 4-oxo-all-trans-retinoate + 2 H2O + NADP+  (endoplasmic reticulum)
   Note: reaction added by gap filling